CMP-3-deoxy-D-manno-octulosonate biosynthesis in Paraburkholderia fynbosensis

Class: Nucleotide-sugar biosynthesis. Proteins placed by automatic annotation (unreviewed entries).

Sub-pathway: CMP-3-deoxy-D-manno-octulosonate from 3-deoxy-D-manno-octulosonate and CTP
Step 1 of 1: 3-deoxy-manno-octulosonate cytidylyltransferase (EC 2.7.7.38). Genes: kdsB (LMG27177_00880, A0A6J5FLG0)
  3-deoxy-alpha-D-manno-oct-2-ulosonate + CTP = CMP-3-deoxy-beta-D-manno-octulosonate + diphosphate [RHEA:23448]
